Galactose metabolism in Humibacter ginsenosidimutans

Class: Carbohydrate metabolism. Proteins placed by automatic annotation (unreviewed entries).

Member: UDP-glucose--hexose-1-phosphate uridylyltransferase (EC 2.7.7.12). Genes: galT (FPZ11_08590, A0A5B8M3E8)
  alpha-D-galactose 1-phosphate + UDP-alpha-D-glucose = alpha-D-glucose 1-phosphate + UDP-alpha-D-galactose [RHEA:13989]
Member: UDP-glucose 4-epimerase (EC 5.1.3.2). Genes: galE (FPZ11_09550, A0A5B8M556), galE (FPZ11_18395, A0A5B8M7P5)
  UDP-alpha-D-glucose = UDP-alpha-D-galactose [RHEA:22168]
